# Biotin metabolism - Geobacillus thermocatenulatus
KEGG pathway gtm00780
Organism: Geobacillus thermocatenulatus (Prokaryotes > Bacteria > Bacilli > Geobacillus)
Genes are placed on KEGG's reference pathway by orthology. The organism may not use every step.
Class: Metabolism > Metabolism of cofactors and vitamins

## Biotin biosynthesis, pimeloyl-ACP/CoA => biotin (module M00123, complete in this genome)
1) Pimeloyl-[acyl-carrier protein] => 8-Amino-7-oxononanoate. Pimeloyl-[acyl-carrier protein] + L-Alanine <=> 8-Amino-7-oxononanoate + Acyl-carrier protein + CO2 (R10124, EC 2.3.1.47). Catalysed by 8-amino-7-oxononanoate synthase: GT3921_08930.
2) New starting compound: Pimeloyl-CoA => 8-Amino-7-oxononanoate. Pimeloyl-CoA + L-Alanine <=> 8-Amino-7-oxononanoate + CoA + CO2 (R03210, EC 2.3.1.47). Catalysed by 8-amino-7-oxononanoate synthase: GT3921_08930.
3) 8-Amino-7-oxononanoate => 7,8-Diaminononanoate. S-Adenosyl-L-methionine + 8-Amino-7-oxononanoate <=> S-Adenosyl-4-methylthio-2-oxobutanoate + 7,8-Diaminononanoate (R03231, EC 2.6.1.62). Catalysed by adenosylmethionine---8-amino-7-oxononanoate aminotransferase: GT3921_04045.
4) 7,8-Diaminononanoate => Dethiobiotin. ATP + 7,8-Diaminononanoate + CO2 <=> ADP + Orthophosphate + Dethiobiotin (R03182, EC 6.3.3.3). Catalysed by dethiobiotin synthetase: GT3921_04040.
5) Dethiobiotin => Biotin. Dethiobiotin + Sulfur donor + 2 S-Adenosyl-L-methionine + 2 e- + 2 H+ <=> Biotin + 2 L-Methionine + 2 5'-Deoxyadenosine (R01078, EC 2.8.1.6). Catalysed by biotin synthase: GT3921_11550.

## Pimeloyl-ACP biosynthesis, BioC-BioH pathway, malonyl-ACP => pimeloyl-ACP (module M00572, partly present)
1) Malonyl-[acyl-carrier protein] => Malonyl-[acp] methyl ester. Reaction R09543. No gene is listed for this step.
2) Malonyl-[acp] methyl ester => 3-Ketoglutaryl-[acp] methyl ester. Malonyl-[acp] methyl ester + Malonyl-[acyl-carrier protein] <=> 3-Ketoglutaryl-[acp] methyl ester + CO2 + Acyl-carrier protein (R10115, EC 2.3.1.179). Catalysed by 3-oxoacyl-[acyl-carrier-protein] synthase II: GT3921_15395.
3) 3-Ketoglutaryl-[acp] methyl ester => 3-Hydroxyglutaryl-[acp] methyl ester. 3-Ketoglutaryl-[acp] methyl ester + NADPH + H+ <=> 3-Hydroxyglutaryl-[acp] methyl ester + NADP+ (R10116, EC 1.1.1.100). Catalysed by 3-oxoacyl-[acyl-carrier protein] reductase: GT3921_05545, fabG (GT3921_05665), GT3921_11155, fabG (GT3921_13075), GT3921_13570, GT3921_14355.
4) 3-Hydroxyglutaryl-[acp] methyl ester => Enoylglutaryl-[acp] methyl ester. 3-Hydroxyglutaryl-[acp] methyl ester <=> Enoylglutaryl-[acp] methyl ester + H2O (R10117, EC 4.2.1.59). Catalysed by 3-hydroxyacyl-[acyl-carrier-protein] dehydratase: GT3921_02295.
5) Enoylglutaryl-[acp] methyl ester => Glutaryl-[acp] methyl ester. Enoylglutaryl-[acp] methyl ester + NADPH + H+ <=> Glutaryl-[acp] methyl ester + NADP+ (R10118, EC 1.3.1.10). Catalysed by enoyl-[acyl-carrier protein] reductase I: GT3921_15245.
6) Glutaryl-[acp] methyl ester => 3-Ketopimeloyl-[acp] methyl ester. Glutaryl-[acp] methyl ester + Malonyl-[acyl-carrier protein] <=> 3-Ketopimeloyl-[acp] methyl ester + CO2 + Acyl-carrier protein (R10119, EC 2.3.1.179). Catalysed by 3-oxoacyl-[acyl-carrier-protein] synthase II: GT3921_15395.
7) 3-Ketopimeloyl-[acp] methyl ester => 3-Hydroxypimeloyl-[acp] methyl ester. 3-Ketopimeloyl-[acp] methyl ester + NADPH + H+ <=> 3-Hydroxypimeloyl-[acp] methyl ester + NADP+ (R10120, EC 1.1.1.100). Catalysed by 3-oxoacyl-[acyl-carrier protein] reductase: GT3921_05545, fabG, GT3921_11155, GT3921_13570, GT3921_14355.
8) 3-Hydroxypimeloyl-[acp] methyl ester => Enoylpimeloyl-[acp] methyl ester. 3-Hydroxypimeloyl-[acp] methyl ester <=> Enoylpimeloyl-[acp] methyl ester + H2O (R10121, EC 4.2.1.59). Catalysed by 3-hydroxyacyl-[acyl-carrier-protein] dehydratase: GT3921_02295.
9) Enoylpimeloyl-[acp] methyl ester => Pimeloyl-[acyl-carrier protein] methyl ester. Enoylpimeloyl-[acp] methyl ester + NADPH + H+ <=> Pimeloyl-[acyl-carrier protein] methyl ester + NADP+ (R10122, EC 1.3.1.10). Catalysed by enoyl-[acyl-carrier protein] reductase I: GT3921_15245.
10) Pimeloyl-[acyl-carrier protein] methyl ester => Pimeloyl-[acyl-carrier protein]. Reaction R09725. No gene is listed for this step.

## Further reactions
- 8-Amino-7-(carboxyamino)nonanoate => Dethiobiotin. 8-Amino-7-(carboxyamino)nonanoate + ATP <=> Dethiobiotin + ADP + Orthophosphate (R12934, EC 6.3.3.3). Catalysed by dethiobiotin synthetase: GT3921_04040.
- Biotin => Biotinyl-5'-AMP. ATP + Biotin <=> Diphosphate + Biotinyl-5'-AMP (R01074, EC 6.3.4.15). Catalysed by BirA family transcriptional regulator, biotin operon repressor / biotin---[acetyl-CoA-carboxylase] ligase: GT3921_08605.
- Biotinyl-5'-AMP => Holo-[carboxylase]. Biotinyl-5'-AMP + Apo-[carboxylase] <=> AMP + Holo-[carboxylase] (R05145, EC 6.3.4.15). Catalysed by BirA family transcriptional regulator, biotin operon repressor / biotin---[acetyl-CoA-carboxylase] ligase: GT3921_08605.

## Modules complete in this genome
- Biotin biosynthesis, pimeloyl-ACP/CoA => biotin (M00123)
